Molybdopterin biosynthesis in Coniophora puteana RWD-64-598 SS2

Class: Cofactor biosynthesis. Proteins placed by automatic annotation (unreviewed entries).

Member: molybdopterin molybdotransferase (EC 2.10.1.1); molybdopterin adenylyltransferase (EC 2.7.7.75). Genes: CONPUDRAFT_84906 (A0A5M3MB34)
  adenylyl-molybdopterin + molybdate = Mo-molybdopterin + AMP + H(+) [RHEA:35047]
  molybdopterin + ATP + H(+) = adenylyl-molybdopterin + diphosphate [RHEA:31331]
Member: cyclic pyranopterin monophosphate synthase (EC 4.6.1.17); GTP 3',8-cyclase (EC 4.1.99.22). Genes: CONPUDRAFT_44257 (A0A5M3N6B9)
  (8S)-3',8-cyclo-7,8-dihydroguanosine 5'-triphosphate = cyclic pyranopterin phosphate + diphosphate [RHEA:49580]
  GTP + AH2 + S-adenosyl-L-methionine = (8S)-3',8-cyclo-7,8-dihydroguanosine 5'-triphosphate + 5'-deoxyadenosine + L-methionine + A + H(+) [RHEA:49576]
